One subsystem of EMBL GEMs Streptococcus marmotae HTS5, a genome-scale metabolic model of Streptococcus marmotae HTS5: 58 reactions and 40 genes.
The model file names no subsystems; reactions are grouped by the subsystem or pathway that their identifiers have in BiGG, VMH, KEGG or MetaCyc, so a group may be only a fragment of its pathway.

1. 4-aminobenzoate synthase, EC 4.1.3.38
   4-amino-4-deoxychorismate → 4-Aminobenzoate + H+ + Pyruvate  (cytosol)
   Genes: WP_082815653.1

2. 1-deoxy-D-xylulose 5-phosphate synthase, EC 2.2.1.7
   Glyceraldehyde 3-phosphate + H+ + Pyruvate → CO2 + 1-deoxy-D-xylulose 5-phosphate  (cytosol)

3. Pyridoxine 5'-phosphate synthase
   1-deoxy-D-xylulose 5-phosphate + NAD+ + O-Phospho-4-hydroxy-L-threonine → CO2 + H+ + 2 H2O + NADH + Pyridoxine 5'-phosphate + Phosphate  (cytosol)
   Genes: WP_067087990.1

4. Pyridoxine 5-phosphate phosphatase, EC 3.1.3.74
   H2O + Pyridoxine 5'-phosphate → Phosphate + Pyridoxine  (cytosol)
   Genes: WP_067086546.1 or WP_067089017.1 or WP_067090963.1

5. S-adenosylmethione:2-demthylmenaquinole methyltransferase (menaquinone 8), EC 2.1.1.163
   2-Demethylmenaquinol 8 + S-Adenosyl-L-methionine → S-Adenosyl-L-homocysteine + H+ + Menaquinol 8  (cytosol)

6. Biotin synthase, EC 2.8.1.6
   Dethiobiotin + 2 Sulfur ⇌ Biotin + Hydrogen sulfide  (cytosol)

7. Dihydrofolate reductase, EC 1.5.1.3
   7,8-Dihydrofolate + H+ + NADPH ⇌ NADP+ + 5,6,7,8-Tetrahydrofolate  (cytosol)
   Genes: WP_067090589.1

8. Erythrose 4-phosphate dehydrogenase, EC 1.2.1.72
   D-Erythrose 4-phosphate + H2O + NAD+ ⇌ 4-Phospho-D-erythronate + 2 H+ + NADH  (cytosol)

9. Erythronate 4-phosphate (4per) dehydrogenase, EC 1.1.1.290
   4-Phospho-D-erythronate + NAD+ ⇌ H+ + NADH + 2-Oxo-3-hydroxy-4-phosphobutanoate  (cytosol)

10. O-Phospho-4-hydroxy-L-threonine:2-oxoglutarate aminotransferase, EC 2.6.1.52
   L-Glutamate + 2-Oxo-3-hydroxy-4-phosphobutanoate ⇌ 2-Oxoglutarate + O-Phospho-4-hydroxy-L-threonine  (cytosol)
   Genes: WP_067085834.1

11. 4-Hydroxy-L-threonine synthase, EC 4.2.3.1
   H2O + O-Phospho-4-hydroxy-L-threonine → 4-Hydroxy-L-threonine + Phosphate  (cytosol)
   Genes: WP_067088035.1

12. 4-Hydroxy-L-threonine kinase, EC 2.7.1
   4-Hydroxy-L-threonine + ATP → ADP + H+ + O-Phospho-4-hydroxy-L-threonine  (cytosol)

13. Glutathione oxidoreductase, EC 1.8.1.7
   Oxidized glutathione + H+ + NADPH ⇌ 2 Reduced glutathione + NADP+  (cytosol)
   Genes: WP_067088583.1 or WP_067091317.1

14. Formaldehyde glutathione ligase (spontaneous), EC 4.4.1.22
   Formaldehyde + Reduced glutathione ⇌ Hydroxymethylglutathione  (cytosol)
   Genes: none (spontaneous)

15. Formaldehyde dehydrogenase, EC 1.1.1, 1.1.1.284
   Hydroxymethylglutathione + NAD+ ⇌ S-Formylglutathione + H+ + NADH  (cytosol)

16. S-Formylglutathione hydralase, EC 3.1.2.12
   S-Formylglutathione + H2O → Formate + Reduced glutathione + H+  (cytosol)
   Genes: WP_067089414.1

17. GTP diphosphokinase, EC 2.7.6.5
   ATP + GTP → AMP + Guanosine 3'-diphosphate 5'-triphosphate + H+  (cytosol)
   Genes: WP_067087244.1 or WP_067089916.1

18. Guanosine-5'-triphosphate,3'-diphosphate diphosphatase, EC 3.6.1.40
   Guanosine 3'-diphosphate 5'-triphosphate + H2O → H+ + Phosphate + Guanosine 3',5'-bis(diphosphate)  (cytosol)

19. Guanosine-3',5'-bis(diphosphate) 3'-diphosphatase, EC 3.1.7.2
   H2O + Guanosine 3',5'-bis(diphosphate) → GDP + Diphosphate  (cytosol)

20. Isopentenyl-diphosphate D-isomerase, EC 5.3.3.2
   Isopentenyl diphosphate ⇌ Dimethylallyl diphosphate  (cytosol)
   Genes: WP_067086756.1 or WP_067087111.1

21. Dimethylallyltranstransferase, EC 2.5.1.1
   Dimethylallyl diphosphate + Isopentenyl diphosphate → Geranyl diphosphate + Diphosphate  (cytosol)
   Genes: WP_067086199.1

22. Geranyltranstransferase, EC 2.5.1.10
   Geranyl diphosphate + Isopentenyl diphosphate → Farnesyl diphosphate + Diphosphate  (cytosol)
   Genes: WP_067086199.1

23. Octaprenyl pyrophosphate synthase, EC 2.5.1.90
   Farnesyl diphosphate + 5 Isopentenyl diphosphate → All-trans-Octaprenyl diphosphate + 5 Diphosphate  (cytosol)

24. 1,4-dihydroxy-2-naphthoate octaprenyltransferase
   1,4-Dihydroxy-2-naphthoate + All-trans-Octaprenyl diphosphate → 2-Demethylmenaquinone 8 + CO2 + H+ + Diphosphate  (cytosol)
   Genes: WP_067089654.1

25. NAD diphosphatase, EC 3.6.1.9
   H2O + NAD+ → AMP + 2 H+ + NMN  (cytosol)
   Genes: WP_067089036.1

26. Nicotinamide-nucleotide adenylyltransferase, EC 2.7.7.18
   ATP + H+ + NMN → NAD+ + Diphosphate  (cytosol)
   Genes: WP_067088221.1

27. NAD kinase, EC 2.7.1.23
   ATP + NAD+ → ADP + H+ + NADP+  (cytosol)
   Genes: WP_067089919.1

28. NADP phosphatase, EC 3.1.3.-
   H2O + NADP+ → NAD+ + Phosphate  (cytosol)

29. NAD synthase (nh3), EC 6.3.1.5
   ATP + Deamino-NAD+ + Ammonium → AMP + H+ + NAD+ + Diphosphate  (cytosol)
   Genes: WP_067086211.1 or WP_067087463.1

30. Nicotinamidase, EC 3.5.1.19
   H2O + Nicotinamide → Nicotinate + Ammonium  (cytosol)
   Genes: WP_067088191.1

31. Naphthoate synthase, EC 4.1.3.36
   O-Succinylbenzoyl-CoA → CoA + 1,4-Dihydroxy-2-naphthoate  (cytosol)

32. Octanoate non-lipoylated apo domain ligase
   ATP + H+ + Octanoate (n-C8:0) → AMP + Octanoate (protein bound) + Diphosphate  (cytosol)
   Genes: WP_067086962.1

33. Lipoate synthase
   [4Fe-4S] iron-sulfur cluster + 2 S-Adenosyl-L-methionine + H+ + NAD+ + Octanoate (protein bound) → [2Fe-2S] iron-sulfur cluster + 2 5'-Deoxyadenosine + 2 Fe2+ + Lipoate (protein bound) + 2 L-Methionine + NADH  (cytosol)

34. Biotin synthase
   [2Fe-2S] iron-sulfur cluster + S-Adenosyl-L-methionine + Dethiobiotin → [2Fe-1S] desulfurated iron-sulfur cluster + Biotin + 5'-Deoxyadenosine + H+ + L-Methionine  (cytosol)

35. ISC [2Fe-2S] regeneration
   [2Fe-1S] desulfurated iron-sulfur cluster + IscS with bound sulfur + IscU scaffold protein → 4 H+ + IscS sulfur acceptor protein + IscU with bound [2Fe-2S] cluster  (cytosol)
   Genes: WP_067086470.1 and WP_067089906.1

36. ISC Cysteine desulfuration
   L-Cysteine + IscS sulfur acceptor protein → L-Alanine + IscS with bound sulfur  (cytosol)
   Genes: WP_067089906.1 or WP_067091588.1

37. Alanine transaminase
   L-Alanine + Pyridoxal 5'-phosphate → Pyridoxamine 5'-phosphate + Pyruvate  (cytosol)
   Genes: WP_067090318.1

38. Hypothetical enyme, EC 3.1.3.74
   H2O + Pyridoxamine 5'-phosphate → Phosphate + Pyridoxamine  (cytosol)
   Genes: WP_067090963.1

39. ISC [2Fe-2S] Synthesis II
   FADH2 + 2 Fe2+ + 2 IscS with bound sulfur + IscU with bound [2Fe-2S] cluster → FAD + 6 H+ + 2 IscS sulfur acceptor protein + IscU with two bound [2Fe-2S] clusters  (cytosol)
   Genes: WP_067086470.1 and WP_067089906.1

40. ISC [4Fe-4S] Reduction
   FADH2 + 2 H+ + IscU with two bound [2Fe-2S] clusters → FAD + IscU with bound [4Fe-4S] cluster  (cytosol)
   Genes: WP_067086470.1 and WP_067089906.1

41. ISC [4Fe-4S] Transfer
   4 H+ + IscU with bound [4Fe-4S] cluster → [4Fe-4S] iron-sulfur cluster + IscU scaffold protein  (cytosol)
   Genes: WP_067086470.1 and WP_067089906.1

42. 5'-deoxyadenosine nuclosidase
   5'-Deoxyadenosine + H2O → 5'-deoxyribose + Adenine  (cytosol)
   Genes: WP_067088412.1

43. Pantothenate kinase, EC 2.7.1.33
   ATP + (R)-Pantothenate → D-4'-Phosphopantothenate + ADP + H+  (cytosol)
   Genes: WP_067086153.1 or WP_067089838.1

44. Phosphopantothenate-cysteine ligase, EC 6.3.2.5
   D-4'-Phosphopantothenate + CTP + L-Cysteine → N-((R)-4-Phosphopantothenoyl)-L-cysteine + CMP + H+ + Diphosphate  (cytosol)
   Genes: WP_067089954.1 or WP_067089957.1

45. Phosphopantothenoylcysteine decarboxylase, EC 4.1.1.36
   N-((R)-4-Phosphopantothenoyl)-L-cysteine + H+ → CO2 + Pantetheine 4'-phosphate  (cytosol)
   Genes: WP_067089954.1 or WP_067089957.1

46. Pantetheine-phosphate adenylyltransferase, EC 2.7.7.3
   ATP + H+ + Pantetheine 4'-phosphate → Dephospho-CoA + Diphosphate  (cytosol)
   Genes: WP_067086227.1

47. Dephospho-CoA kinase, EC 2.7.1.24
   ATP + Dephospho-CoA → ADP + CoA + H+  (cytosol)
   Genes: WP_067088518.1

48. Riboflavin kinase, EC 2.7.1.26
   ATP + Riboflavin → ADP + FMN + H+  (cytosol)
   Genes: WP_067091593.1

49. FMN adenylyltransferase, EC 2.7.7.2
   ATP + FMN + H+ → FAD + Diphosphate  (cytosol)
   Genes: WP_067091593.1

50. FMN reductase, EC 1.5.1.42
   FMN + H+ + NADH → Reduced FMN + NAD+  (cytosol)
   Genes: WP_067090054.1

51. Thiamine kinase, EC 2.7.1.89
   ATP + Thiamin → ADP + H+ + Thiamin monophosphate  (cytosol)

52. Thiamine-phosphate kinase, EC 2.7.4.16
   ATP + Thiamin monophosphate → ADP + Thiamine diphosphate  (cytosol)

53. Thiamin pyrophosphatase, EC 3.6.1.15
   H2O + Thiamine diphosphate → H+ + Phosphate + Thiamin monophosphate  (cytosol)
   Genes: WP_067089573.1

54. 2-Methyl-4-amino-5-hydroxymethylpyrimidine diphosphatase
   2-Methyl-4-amino-5-hydroxymethylpyrimidine diphosphate + H2O → 4-Amino-2-methyl-5-phosphomethylpyrimidine + H+ + Phosphate  (cytosol)
   Genes: WP_067089231.1 or WP_067089573.1

55. Phosphomethylpyrimidine kinase, EC 2.7.4.7
   4-Amino-2-methyl-5-phosphomethylpyrimidine + ATP → 2-Methyl-4-amino-5-hydroxymethylpyrimidine diphosphate + ADP  (cytosol)
   Genes: WP_067086691.1

56. D-alanine transaminase
   D-Alanine + Pyridoxal 5'-phosphate → Pyridoxamine 5'-phosphate + Pyruvate  (cytosol)
   Genes: WP_067090318.1

57. Pyridoxal kinase, EC 2.7.1.35
   ATP + Pyridoxal → ADP + H+ + Pyridoxal 5'-phosphate  (cytosol)

58. Pyridoxal 5-phosphate phosphatase, EC 3.1.3.74
   H2O + Pyridoxal 5'-phosphate → Phosphate + Pyridoxal  (cytosol)
   Genes: WP_067086546.1 or WP_067089017.1 or WP_067089231.1 or WP_067090963.1

Subsystem: Cofactor and Prosthetic Group Biosynthesis